Dimethylallyl diphosphate biosynthesis in Desulforhopalus singaporensis

Class: Isoprenoid biosynthesis. Proteins placed by automatic annotation (unreviewed entries).

Sub-pathway: dimethylallyl diphosphate from (2E)-4-hydroxy-3-methylbutenyl diphosphate
Step 1 of 1: 4-hydroxy-3-methylbut-2-enyl diphosphate reductase (EC 1.17.7.4). Genes: ispH (SAMN05660330_01997, A0A1H0QLL9)
  dimethylallyl diphosphate + 2 oxidized [2Fe-2S]-[ferredoxin] + H2O = (2E)-4-hydroxy-3-methylbut-2-enyl diphosphate + 2 reduced [2Fe-2S]-[ferredoxin] + 2 H(+) [RHEA:24825]
  isopentenyl diphosphate + 2 oxidized [2Fe-2S]-[ferredoxin] + H2O = (2E)-4-hydroxy-3-methylbut-2-enyl diphosphate + 2 reduced [2Fe-2S]-[ferredoxin] + 2 H(+) [RHEA:24488]
